Pathway: Glycine, serine and threonine metabolism - Corynebacterium jeddahense
KEGG pathway cjh00260
Organism: Corynebacterium jeddahense (Prokaryotes > Bacteria > Actinomycetota > Corynebacterium)
Derived from the reference map by orthology, which does not show that the pathway is active here.
Only part of this genome's gene assignments is listed here.
Class: Metabolism > Amino acid metabolism

[Threonine biosynthesis, aspartate => homoserine => threonine (module M00018, complete in this genome)]
1) L-Aspartate => 4-Phospho-L-aspartate. ATP + L-Aspartate <=> ADP + 4-Phospho-L-aspartate (R00480, EC 2.7.2.4). Catalysed by aspartate kinase: lysC (CJEDD_00740).
2) 4-Phospho-L-aspartate => L-Aspartate 4-semialdehyde. L-Aspartate 4-semialdehyde + Orthophosphate + NADP+ <=> 4-Phospho-L-aspartate + NADPH + H+ (R02291, EC 1.2.1.11). Catalysed by aspartate-semialdehyde dehydrogenase: asd (CJEDD_00745).
3) L-Aspartate 4-semialdehyde <=> L-Homoserine. L-Homoserine + NAD+ <=> L-Aspartate 4-semialdehyde + NADH + H+ (R01773, EC 1.1.1.3). Catalysed by homoserine dehydrogenase: hom (CJEDD_05435). Alternatively: L-Homoserine + NADP+ <=> L-Aspartate 4-semialdehyde + NADPH + H+ (R01775, EC 1.1.1.3). Catalysed by homoserine dehydrogenase: hom.
4) L-Homoserine => O-Phospho-L-homoserine. ATP + L-Homoserine <=> ADP + O-Phospho-L-homoserine (R01771, EC 2.7.1.39). Catalysed by homoserine kinase: thrB (CJEDD_05440).
5) O-Phospho-L-homoserine => L-Threonine. O-Phospho-L-homoserine + H2O <=> L-Threonine + Orthophosphate (R01466, EC 4.2.3.1). Catalysed by threonine synthase: thrC (CJEDD_08545).

[Glycine cleavage system (module M00621, complete in this genome)]
1) Glycine + Lipoylprotein <=> [Protein]-S8-aminomethyldihydrolipoyllysine + CO2 (R03425, EC 1.4.4.2). Catalysed by glycine cleavage system P protein (glycine dehydrogenase): gcvP (CJEDD_08455).
2) [Protein]-S8-aminomethyldihydrolipoyllysine + Tetrahydrofolate <=> Dihydrolipoylprotein + 5,10-Methylenetetrahydrofolate + Ammonia (R04125, EC 2.1.2.10). Catalysed by glycine cleavage system T protein (aminomethyltransferase): gcvT (CJEDD_08460).
3) Dihydrolipoylprotein => Lipoylprotein. Dihydrolipoylprotein + NAD+ <=> Lipoylprotein + NADH + H+ (R03815, EC 1.8.1.4). Catalysed by dihydrolipoyl dehydrogenase: lpd (CJEDD_01290).
4) From the substrate of step 2: Glycine + Tetrahydrofolate => Ammonia + 5,10-Methylenetetrahydrofolate. Glycine + Tetrahydrofolate + NAD+ <=> 5,10-Methylenetetrahydrofolate + Ammonia + CO2 + NADH + H+ (R01221, EC 1.4.1.27). Catalysed by glycine cleavage system P protein (glycine dehydrogenase): gcvP; dihydrolipoyl dehydrogenase: lpd; glycine cleavage system T protein (aminomethyltransferase): gcvT; glycine cleavage system H protein: gcvH (CJEDD_08465).

[Serine biosynthesis, glycerate-3P => serine (module M00020, partly present)]
1) 3-Phospho-D-glycerate <=> 3-Phosphonooxypyruvate. 3-Phospho-D-glycerate + NAD+ <=> 3-Phosphonooxypyruvate + NADH + H+ (R01513, EC 1.1.1.95). Catalysed by D-3-phosphoglycerate dehydrogenase / 2-oxoglutarate reductase: serA (CJEDD_05745).
2) 3-Phosphonooxypyruvate <=> O-Phospho-L-serine. O-Phospho-L-serine + 2-Oxoglutarate <=> 3-Phosphonooxypyruvate + L-Glutamate (R04173, EC 2.6.1.52). Catalysed by phosphoserine aminotransferase: serC (CJEDD_03400).
3) O-Phospho-L-serine => L-Serine. Reaction R00582.

[Further reactions]
  Glycine <=> L-Serine. 5,10-Methylenetetrahydrofolate + Glycine + H2O <=> Tetrahydrofolate + L-Serine (R00945, EC 2.1.2.1). Catalysed by glycine hydroxymethyltransferase: glyA1 (CJEDD_04235).
  L-Serine => Pyruvate. L-Serine <=> Pyruvate + Ammonia (R00220, EC 4.3.1.17, 4.3.1.19). Catalysed by L-serine dehydratase: sdaA (CJEDD_07100); threonine dehydratase: ilvA (CJEDD_08125).
  L-Threonine => 2-Oxobutanoate. L-Threonine <=> 2-Oxobutanoate + Ammonia (R00996, EC 4.3.1.19). Catalysed by threonine dehydratase: ilvA.
  L-Serine => L-Tryptophan. L-Serine + Indoleglycerol phosphate <=> L-Tryptophan + D-Glyceraldehyde 3-phosphate + H2O (R02722, EC 4.2.1.20). Catalysed by tryptophan synthase alpha chain: trpA (CJEDD_12045); tryptophan synthase beta chain: trpB (CJEDD_12040).
  D-Glycerate => 2-Phospho-D-glycerate. D-Glycerate + ATP <=> 2-Phospho-D-glycerate + ADP (R08572, EC 2.7.1.165). Catalysed by glycerate 2-kinase: glxK (CJEDD_07980).
  2-Phospho-D-glycerate <=> 3-Phospho-D-glycerate (R01518, EC 5.4.2.11). Catalysed by 2,3-bisphosphoglycerate-dependent phosphoglycerate mutase: gpmA (CJEDD_01390).

[Modules complete in this genome]
  Threonine biosynthesis, aspartate => homoserine => threonine (M00018)
  Glycine cleavage system (M00621)
